Cell cycle organisation > DNA replication > elongation > DNA polymerase alpha complex > catalytic component POLA1
Amborella trichopoda, MapMan bin assignment (PLAZA 5.0)

Identifier: 13.2.3.1.1
Parent bin: Cell cycle organisation > DNA replication > elongation > DNA polymerase alpha complex

Genes assigned to this bin (1):
- ATR0584G066
